1-deoxy-D-xylulose 5-phosphate biosynthesis in Actinobacillus indolicus

Class: Metabolic intermediate biosynthesis. Proteins placed by automatic annotation (unreviewed entries).

Sub-pathway: 1-deoxy-D-xylulose 5-phosphate from D-glyceraldehyde 3-phosphate and pyruvate
Step 1 of 1: 1-deoxy-D-xylulose-5-phosphate synthase (EC 2.2.1.7). Genes: dxs (EXH44_09335, A0A4P7CML7)
  D-glyceraldehyde 3-phosphate + pyruvate + H(+) = 1-deoxy-D-xylulose 5-phosphate + CO2 [RHEA:12605]
